Gut microbiome atlas model msp_0496: Primary bile acid biosynthesis
Organism: unclassified Lachnospiraceae (metagenomic species pangenome msp_0496)
4 reactions.
The model file names no subsystems; reactions are grouped by the subsystem or pathway that their identifiers have in BiGG, VMH, KEGG or MetaCyc, so a group may be only a fragment of its pathway.

reaction | equation | compartment | EC | gene rule | PMID
rxn02015: Taurocholate amidohydrolase | H2O + Taurocholate <=> Taurine + Cholate | cytosol | 3.5.1.24 | - | -
rxn02796: chenodeoxycholoyltaurine amidohydrolase | H2O + Taurochenodeoxycholate <=> Taurine + Chenodiol | cytosol | 3.5.1.24, 3.5.1.74 | - | -
rxn02795: Glycochenodeoxycholate amidohydrolase | H2O + Glycochenodeoxycholate <=> Glycine + Chenodiol | cytosol | 3.5.1.24 | - | -
rxn04068: Glycocholate amidohydrolase | H2O + Glycocholate <=> Glycine + Cholate | cytosol | 3.5.1.24 | - | -